Fatty acid metabolism in Oncorhynchus tshawytscha

Class: Lipid metabolism. Proteins placed by automatic annotation (unreviewed entries).

Member: palmitoyl-CoA hydrolase (EC 3.1.2.2). Genes: LOC112227035 (A0A8C8CN01), LOC112246733 (A0A8C8GH91), ACOT11 (A0A8C8HB86)
  hexadecanoyl-CoA + H2O = hexadecanoate + CoA + H(+) [RHEA:16645]
  tetradecanoyl-CoA + H2O = tetradecanoate + CoA + H(+) [RHEA:40119]
  dodecanoyl-CoA + H2O = dodecanoate + CoA + H(+) [RHEA:30135]
  butanoyl-CoA + H2O = butanoate + CoA + H(+) [RHEA:40111]
Member. Genes: LOC112227035 (A0A8C8CPR2), ACOT11 (A0A8C8G4E6), LOC112246733 (A0A8C8H6V5)
  butanoyl-CoA + H2O = butanoate + CoA + H(+) [RHEA:40111]
Other members. Genes: si:ch211-212o1.2 (A0A8C8CJJ1), peds1 (A0A8C8GMG9), ENSOTSG00005042537.2 (A0A8C8JDV5)
